Pyrimidine metabolism - Tianxiuia mixotrophica
KEGG pathway tmix00240
Organism: Tianxiuia mixotrophica (Prokaryotes > Bacteria > Clostridia > Tianxiuia)
Genes are placed on KEGG's reference pathway by orthology. The organism may not use every step.
Only part of this genome's gene assignments is listed here.
Class: Metabolism > Nucleotide metabolism

Reactions:
dTMP => dTDP. ATP + dTMP <=> ADP + dTDP (R02094, EC 2.7.4.9). Catalysed by dTMP kinase: tmk (ACQ4KW_05260).
dUMP => dUDP. ATP + dUMP <=> ADP + dUDP (R02098, EC 2.7.4.9). Catalysed by dTMP kinase: tmk.
